RNA processing > RNA modification > methylthiolation > tRNA methylthiotransferase
Cenchrus purpureus, MapMan bin assignment (PLAZA 5.0)

Identifier: 16.5.6.1
Parent bin: RNA processing > RNA modification > methylthiolation

Genes assigned to this bin (2):
- GWHGAORA061699
- GWHGAORA022953
